Organism: Citrifermentans bemidjiense Bem. Proteins placed by automatic annotation (unreviewed entries).

Sub-pathway: L-ornithine and urea from L-arginine
Step 1 of 1: arginase (EC 3.5.3.1). Genes: Gbem_1886 (B5EB39)
  L-arginine + H2O = urea + L-ornithine [RHEA:20569]

Pathway: urea cycle (nitrogen metabolism) in Citrifermentans bemidjiense Bem.
